One subsystem of AGORA2 Bifidobacterium bifidum 156B, a genome-scale metabolic model of Bifidobacterium bifidum 156B, version 2.01: 3 reactions and 1 gene.

1. Aminobutyraldehyde Dehydrogenase, EC 1.2.1.-, 1.2.1.19, 1.2.1.3
   4-Aminobutanal + Water + Nicotinamide adenine dinucleotide => 4-Aminobutanoate + 2 proton + Nicotinamide adenine dinucleotide - reduced  (cytosol)
   Genes: Bifidobacterium_bifidum_156B__.RAST.CDS.18
   Rhea 19108; KEGG R02549; MetaNetX MNXR95191

2. 4-Aminobutyraldehyde:nad[c]+ oxidoreductase, EC 1.2.1.3
   4-Aminobutanal + Water + Nicotinamide adenine dinucleotide phosphate <=> 4-Aminobutanoate + 2 proton + Nicotinamide adenine dinucleotide phosphate - reduced  (cytosol)
   Genes: Bifidobacterium_bifidum_156B__.RAST.CDS.18
   MetaNetX MNXR14923

3. Beta-Aminopropion Aldehyde:NAD+ Oxidoreductase
   beta-Aminopropion aldehyde + Water + Nicotinamide adenine dinucleotide => beta-alanine + 2 proton + Nicotinamide adenine dinucleotide - reduced  (cytosol)
   Genes: Bifidobacterium_bifidum_156B__.RAST.CDS.18
   MetaNetX MNXR95891

Subsystem: Beta-alanine metabolism